7,8-dihydroneopterin triphosphate biosynthesis in Pseudohalioglobus sediminis

Class: Cofactor biosynthesis. Proteins placed by automatic annotation (unreviewed entries).

Sub-pathway: 7,8-dihydroneopterin triphosphate from GTP
Step 1 of 1: GTP cyclohydrolase I (EC 3.5.4.16). Genes: folE (F0M18_18945, A0A5B0WQ42), folE (F0M18_02430, A0A5B0X4Z9)
  GTP + H2O = 7,8-dihydroneopterin 3'-triphosphate + formate + H(+) [RHEA:17473]
